L-lysine biosynthesis via DAP pathway in Parahoeflea halophila

Class: Amino-acid biosynthesis. Proteins placed by automatic annotation (unreviewed entries).

Sub-pathway: (S)-tetrahydrodipicolinate from L-aspartate
Step 1 of 4: aspartate kinase (EC 2.7.2.4). Genes: SAMN05877838_1487 (A0A286IB49)
  L-aspartate + ATP = 4-phospho-L-aspartate + ADP [RHEA:23776]
Step 2 of 4: aspartate-semialdehyde dehydrogenase (EC 1.2.1.11). Genes: asd (SAMN05877838_1811, A0A286I9X9)
  L-aspartate 4-semialdehyde + phosphate + NADP(+) = 4-phospho-L-aspartate + NADPH + H(+) [RHEA:24284]
Step 3 of 4: 4-hydroxy-tetrahydrodipicolinate synthase (EC 4.3.3.7). Genes: dapA (SAMN05877838_0620, A0A286HNM3)
  L-aspartate 4-semialdehyde + pyruvate = (2S,4S)-4-hydroxy-2,3,4,5-tetrahydrodipicolinate + H2O + H(+) [RHEA:34171]
Step 4 of 4: 4-hydroxy-tetrahydrodipicolinate reductase (EC 1.17.1.8). Genes: dapB (SAMN05877838_2764, A0A286IEU1)
  (S)-2,3,4,5-tetrahydrodipicolinate + NADP(+) + H2O = (2S,4S)-4-hydroxy-2,3,4,5-tetrahydrodipicolinate + NADPH + H(+) [RHEA:35331]
  (S)-2,3,4,5-tetrahydrodipicolinate + NAD(+) + H2O = (2S,4S)-4-hydroxy-2,3,4,5-tetrahydrodipicolinate + NADH + H(+) [RHEA:35323]

Sub-pathway: LL-2,6-diaminopimelate from (S)-tetrahydrodipicolinate (succinylase route)
Step 1 of 3: 2,3,4,5-tetrahydropyridine-2,6-dicarboxylate N-succinyltransferase (EC 2.3.1.117). Genes: dapD (SAMN05877838_2897, A0A286IF71)
  (S)-2,3,4,5-tetrahydrodipicolinate + succinyl-CoA + H2O = (S)-2-succinylamino-6-oxoheptanedioate + CoA [RHEA:17325]
Step 3 of 3: succinyl-diaminopimelate desuccinylase (EC 3.5.1.18). Genes: dapE (SAMN05877838_2895, A0A286ID84)
  N-succinyl-(2S,6S)-2,6-diaminopimelate + H2O = (2S,6S)-2,6-diaminopimelate + succinate [RHEA:22608]

Sub-pathway: DL-2,6-diaminopimelate from LL-2,6-diaminopimelate
Step 1 of 1: diaminopimelate epimerase (EC 5.1.1.7). Genes: dapF (SAMN05877838_1727, A0A286I9P1)
  (2S,6S)-2,6-diaminopimelate = meso-2,6-diaminopimelate [RHEA:15393]

Sub-pathway: L-lysine from DL-2,6-diaminopimelate
Step 1 of 1: diaminopimelate decarboxylase (EC 4.1.1.20). Genes: lysA (SAMN05877838_1522, A0A286I938)
  meso-2,6-diaminopimelate + H(+) = L-lysine + CO2 [RHEA:15101]
